# Polyketide sugar unit biosynthesis - Chlorobaculum parvum
KEGG pathway cpc00523
Organism: Chlorobaculum parvum (Prokaryotes > Bacteria > Chlorobiota > Chlorobaculum)
Derived from the reference map by orthology, which does not show that the pathway is active here.
Class: Metabolism > Metabolism of terpenoids and polyketides

[dTDP-L-Rha biosynthesis, Glc-1P => dTDP-L-Rha (module M00793, complete in this genome)]
Step 1: D-Glucose 1-phosphate => dTDP-glucose. dTTP + D-Glucose 1-phosphate <=> Diphosphate + dTDP-glucose (R02328, EC 2.7.7.24). Catalysed by glucose-1-phosphate thymidylyltransferase: Cpar_0692, Cpar_1732.
Step 2: dTDP-glucose => dTDP-4-oxo-6-deoxy-D-glucose. dTDP-glucose <=> dTDP-4-oxo-6-deoxy-D-glucose + H2O (R06513, EC 4.2.1.46). Catalysed by dTDP-glucose 4,6-dehydratase: Cpar_1729.
Step 3: dTDP-4-oxo-6-deoxy-D-glucose <=> dTDP-4-dehydro-beta-L-rhamnose (R06514, EC 5.1.3.13). Catalysed by dTDP-4-dehydrorhamnose 3,5-epimerase: Cpar_1731.
Step 4: dTDP-4-dehydro-beta-L-rhamnose => dTDP-L-rhamnose. dTDP-L-rhamnose + NADP+ <=> dTDP-4-dehydro-beta-L-rhamnose + NADPH + H+ (R02777, EC 1.1.1.133). Catalysed by dTDP-4-dehydrorhamnose reductase: Cpar_1730.

[Modules complete in this genome]
dTDP-L-Rha biosynthesis, Glc-1P => dTDP-L-Rha (M00793)
